Organism: Spiroplasma poulsonii. Proteins placed by automatic annotation (unreviewed entries).

Sub-pathway: FAD from FMN
Step 1 of 1: FAD synthase (EC 2.7.7.2); riboflavin kinase (EC 2.7.1.26). Genes: ribF (SMSRO_SF013950, A0A2P6FDM3)
  FMN + ATP + H(+) = FAD + diphosphate [RHEA:17237]
  riboflavin + ATP = FMN + ADP + H(+) [RHEA:14357]

Pathway: FAD biosynthesis (cofactor biosynthesis) in Spiroplasma poulsonii.
